DNA replication - Mycobacterium paragordonae
KEGG pathway mpag03030
Organism: Mycobacterium paragordonae (Prokaryotes > Bacteria > Actinomycetota > Mycobacterium)
The steps and any description are KEGG's general ones. This genome's genes are matched to them by orthology.
Class: Genetic Information Processing > Replication and repair

Genes
- C0J29_28880: DNA polymerase III subunit epsilon [K02342; EC 2.7.7.7]
- C0J29_32320: DNA polymerase III subunit epsilon [K02342; EC 2.7.7.7]
- C0J29_18190: hypothetical protein [K02342; EC 2.7.7.7]
- C0J29_13415: DNA polymerase III subunit alpha [K02337; EC 2.7.7.7]
- C0J29_28930: DNA polymerase III subunit gamma/tau [K02343; EC 2.7.7.7]
- C0J29_28210: DNA polymerase III subunit delta' [K02341; EC 2.7.7.7]
- C0J29_20800: DNA polymerase III subunit delta [K02340; EC 2.7.7.7]
- C0J29_00015: DNA polymerase III subunit beta [K02338; EC 2.7.7.7]
- C0J29_00450: replicative DNA helicase [K02314; EC 5.6.2.3]
- C0J29_20400: DNA primase [K02316; EC 2.7.7.101]
- C0J29_21175: hypothetical protein [K03111]
- C0J29_00425: single-stranded DNA-binding protein [K03111]
- C0J29_09210: ribonuclease HI [K03469; EC 3.1.26.4]
- C0J29_18490: bifunctional RNase H/acid phosphatase [K22316; EC 3.1.26.4, 3.1.3.73]
- C0J29_10510: ribonuclease HII [K03470; EC 3.1.26.4]
- polA (C0J29_13835): DNA polymerase I [K02335; EC 2.7.7.7]
- C0J29_09865: DNA ligase (NAD(+)) LigA [K01972; EC 6.5.1.2]
